7-cyano-7-deazaguanine biosynthesis in Rheinheimera lutimaris

Class: Purine metabolism. Proteins placed by automatic annotation (unreviewed entries).

Member: 6-carboxytetrahydropterin synthase (EC 4.1.2.50). Genes: HRH59_11190 (A0A7Y5ARA5)
  7,8-dihydroneopterin 3'-triphosphate + H2O = 6-carboxy-5,6,7,8-tetrahydropterin + triphosphate + acetaldehyde + 2 H(+) [RHEA:27966]
Member: 7-carboxy-7-deazaguanine synthase (EC 4.3.99.3). Genes: queE (HRH59_16175, A0A7Y5AT49)
  6-carboxy-5,6,7,8-tetrahydropterin + H(+) = 7-carboxy-7-carbaguanine + NH4(+) [RHEA:27974]
Member: 7-cyano-7-deazaguanine synthase (EC 6.3.4.20). Genes: queC (HRH59_16180, A0A7Y5EMC0)
  7-carboxy-7-carbaguanine + NH4(+) + 2 ATP = 7-cyano-7-carbaguanine + 2 AMP + 2 diphosphate + 2 H(+) [RHEA:27982]
